EMBL GEMs Streptomyces himastatinicus ATCC 53653: Polyprenyl Metabolism
Organism: Streptomyces himastatinicus ATCC 53653
4 reactions and 1 gene.
The model file names no subsystems; reactions are grouped by the subsystem or pathway that their identifiers have in BiGG, VMH, KEGG or MetaCyc, so a group may be only a fragment of its pathway.

1. DCPDPS
   Farnesyl diphosphate + 7 Isopentenyl diphosphate → 7 Diphosphate + (E,E,E,E,E,E,E,Z,Z) Decaprenyl diphosphate  (cytosol)

2. UDPDPS2
   Isopentenyl diphosphate + (E,E,E,E,E,E,E,Z,Z) Decaprenyl diphosphate → Diphosphate + Undecaprenyl diphosphate  (cytosol)
   Genes: WP_009718017.1

3. Decaprenyl synthase (DPPS), EC 2.5.1.91
   Farnesyl diphosphate + 7 Isopentenyl diphosphate → 7 Diphosphate + All trans Decaprenyl diphosphate  (cytosol)

4. Undecaprenyl-diphosphate synthase (UDPDPS)
   Isopentenyl diphosphate + All trans Decaprenyl diphosphate → Diphosphate + Undecaprenyl diphosphate  (cytosol)
   Genes: WP_009718017.1